Organism: Amycolatopsis vancoresmycina DSM 44592. Proteins placed by automatic annotation (unreviewed entries).

Sub-pathway: carbamoyl phosphate from L-arginine
Step 1 of 2: arginine deiminase (EC 3.5.3.6). Genes: arcA (H480_12687, R1HXA8)
  L-arginine + H2O = L-citrulline + NH4(+) [RHEA:19597]

Pathway: L-arginine degradation via ADI pathway (amino-acid degradation) in Amycolatopsis vancoresmycina DSM 44592.
